Thiamine diphosphate biosynthesis in Helicobacter pylori G27

Class: Cofactor biosynthesis. Proteins placed by automatic annotation (unreviewed entries).

Sub-pathway: thiamine phosphate from 4-amino-2-methyl-5-diphosphomethylpyrimidine and 4-methyl-5-(2-phosphoethyl)-thiazole
Step 1 of 1: thiamine phosphate synthase (EC 2.5.1.3). Genes: thiE (HPG27_801, B5Z7K7)
  4-methyl-5-(2-phosphooxyethyl)-thiazole + 4-amino-2-methyl-5-(diphosphooxymethyl)pyrimidine + H(+) = thiamine phosphate + diphosphate [RHEA:22328]
  2-(2-carboxy-4-methylthiazol-5-yl)ethyl phosphate + 4-amino-2-methyl-5-(diphosphooxymethyl)pyrimidine + 2 H(+) = thiamine phosphate + CO2 + diphosphate [RHEA:47848]
  2-[(2R,5Z)-2-carboxy-4-methylthiazol-5(2H)-ylidene]ethyl phosphate + 4-amino-2-methyl-5-(diphosphooxymethyl)pyrimidine + 2 H(+) = thiamine phosphate + CO2 + diphosphate [RHEA:47844]

Not placed at a step:
Other members. Genes: HPG27_802 (B5Z7K8), HPG27_1239 (B5Z8T8)
